Cell cycle

Organism: Phaseolus vulgaris
Source: Plant Reactome R-PVU-9640670; GO: cell cycle (GO:0007049)

Inferred computationally, by protein orthology, from the curated rice pathway; names of forms and residue numbers follow that pathway's proteins.

Parent pathway: Cellular processes
Contains the pathways:
- Mitosis

Genes (sub-pathways included) (72): ATE2F2, CDC45, CYCD1;1, CYCD3;1, DPB, EMB2411, EMB2775, FEN1, ICU2, LIG1, LOC137807326, LOC137808271, LOC137808721, LOC137810093, LOC137810692, LOC137811332, LOC137811776, LOC137811786, LOC137813506, LOC137813862, LOC137814133, LOC137814145, LOC137814593, LOC137815071, LOC137816523, LOC137817045, LOC137820184, LOC137820375, LOC137821826, LOC137821906, LOC137826221, LOC137826416, LOC137827460, LOC137830223, LOC137831983, LOC137834593, LOC137834729, LOC137834730, LOC137837961, LOC137838729, MCM10, MCM2, MCM3, MCM4, MCM5, MCM6, ORC2, ORC3, ORC4, ORC5, PCNA1, PHAVU_002G172200g, PHAVU_002G201200g, PHAVU_002G326800g, PHAVU_003G054900g, PHAVU_004G144700g, PHAVU_005G019800g, PHAVU_005G021200g, PHAVU_006G064300g, PHAVU_006G123900g, PHAVU_007G1793000g, PHAVU_011G020500g, PHAVU_011G097700g, POLA2, POLD3, PRL, RBR1, RFC1, RFC2, RPA2, RPA70B, SLD5